# Bacillus altitudinis SGAir0031

Carbohydrate-active enzymes of this genome, by CAZy family (locus or protein name [GenBank protein]).
Taxonomy ID: 293387
Lineage: cellular organisms; Bacteria; Bacillati; Bacillota; Bacilli; Caryophanales; Bacillaceae; Bacillus; complex; Bacillus altitudinis
Glycoside Hydrolases (GH) in 35 proteins; GlycosylTransferases (GT) in 36 proteins; Polysaccharide Lyases (PL) in 2 proteins; Carbohydrate Esterases (CE) in 11 proteins; Carbohydrate-Binding Modules (CBM) in 16 proteins

GH1 (6): CFN77_19165 [ATH74254.1]; CFN77_19275 [ATH74273.1]; CFN77_18830 [ATH74189.1]; CFN77_01380 [ATH70911.1]; CFN77_11360 [ATH72791.1]; CFN77_18670 [ATH74158.1]
GH3 (1): CFN77_01030 [ATH70851.1]
GH4 (3): CFN77_09470 [ATH72423.1]; CFN77_18500 [ATH74126.1]; CFN77_03520 [ATH71307.1]
GH5 (1): CFN77_08490 [ATH72233.1]
GH9+CBM3 (1): CFN77_08475 [ATH72230.1]
GH10 (1): CFN77_08485 [ATH72232.1]
GH11 (1): CFN77_09865 [ATH72500.1]
GH13 (1): CFN77_03835 (TreC) [ATH71367.1]
GH16 (1): CFN77_02755 [ATH71173.1]
GH23 (2): CFN77_09955 [ATH72518.1]; CFN77_05770 [ATH71715.1]
GH28 (1): CFN77_15990 [ATH73640.1]
GH30 (1): CFN77_09455 [ATH72420.1]
GH32 (1): CFN77_18235 [ATH74074.1]
GH33 (1): CFN77_15955 [ATH73633.1]
GH38 (1): CFN77_01405 [ATH70916.1]
GH42 (1): CFN77_19085 [ATH74238.1]
GH43+CBM6 (1): CFN77_09460 [ATH72421.1]
GH43+CBM91 (1): CFN77_09885 [ATH72504.1]
GH48 (1): CFN77_08480 [ATH72231.1]
GH51 (1): CFN77_13510 [ATH73191.1]
GH53 (1): CFN77_19080 [ATH74237.1]
GH73 (1): CFN77_17165 [ATH73868.1]
GH105 (1): CFN77_14280 [ATH73336.1]
GH126 (1): CFN77_02415 [ATH71114.1]
GH171 (1): CFN77_01025 [ATH70850.1]
GHnc (1): CFN77_19895 [ATH74504.1]
GT1 (1): CFN77_16545 [ATH73748.1]
GT2 (14): CFN77_18145 [ATH74057.1]; CFN77_18195 [ATH74067.1]; CFN77_17045 [ATH73844.1]; CFN77_16445 [ATH73728.1]; CFN77_14450 [ATH73369.1]; CFN77_03575 [ATH71317.1]; CFN77_04190 [ATH71433.1]; CFN77_02430 [ATH71117.1]; CFN77_18000 [ATH74028.1]; CFN77_17255 [ATH73885.1]; CFN77_16830 [ATH73803.1]; CFN77_03630 [ATH71327.1]; CFN77_16460 [ATH73731.1]; CFN77_10200 [ATH72565.1]
GT4 (5): CFN77_16455 [ATH73730.1]; CFN77_16465 [ATH73732.1]; CFN77_17040 [ATH73843.1]; CFN77_10620 (BshA) [ATH72645.1]; CFN77_17070 [ATH73849.1]
GT26 (1): CFN77_17155 [ATH73866.1]
GT28 (2): CFN77_07760 (MurG) [ATH72089.1]; CFN77_10365 [ATH72596.1]
GT51 (4): CFN77_10555 [ATH72633.1]; CFN77_05090 [ATH71587.1]; CFN77_15190 [ATH73488.1]; CFN77_17900 [ATH74008.1]
GT119 (5): CFN77_18280 [ATH74083.1]; CFN77_07755 (SpovE) [ATH72088.1]; CFN77_07560 (FtsW) [ATH72051.1]; CFN77_14770 (FtsW) [ATH73408.1]; CFN77_14765 (RodA) [ATH73407.1]
GT122 (1): CFN77_16450 [ATH73729.1]
GTnc (3): CFN77_03580 [ATH71318.1]; CFN77_18115 [ATH74051.1]; CFN77_03570 [ATH71316.1]
PL1 (1): CFN77_18555 [ATH74137.1]
PL9 (1): CFN77_18480 [ATH74122.1]
CE4 (6): CFN77_00985 (PdaB) [ATH70847.1]; CFN77_08555 [ATH72245.1]; CFN77_03945 (PdaA) [ATH71389.1]; CFN77_16510 [ATH73741.1]; CFN77_12345 [ATH72979.1]; CFN77_12305 [ATH72972.1]
CE7 (1): CFN77_01895 [ATH71012.1]
CE8 (1): CFN77_09770 [ATH72481.1]
CE9 (1): CFN77_16730 (NagA) [ATH73783.1]
CE12 (1): CFN77_04060 [ATH71408.1]
CE14 (1): CFN77_10625 (Bshb1) [ATH72646.1]
CBM50 (8): CFN77_06470 [ATH71843.1]; CFN77_14895 [ATH73432.1]; CFN77_10910 [ATH72702.1]; CFN77_13070 [ATH73114.1]; CFN77_12930 [ATH73087.1]; CFN77_10945 [ATH72709.1]; CFN77_06195 [ATH71794.1]; CFN77_07160 [ATH71975.1]
CBM50+CBM50 (2): CFN77_09985 [ATH72524.1]; CFN77_04785 [ATH71527.1]
CBM50+CBM50+CBM50+CBM50 (1): CFN77_10070 [ATH72540.1]
CBM50+CBM50+GH18 (1): CFN77_00120 [ATH70706.1]
CBM63 (1): CFN77_11245 [ATH72768.1]